Organism: Prasinoderma coloniale
Source: MapMan bin assignment (PLAZA 5.0)

MSH2-x heterodimer components (3):
PRCOL_00002085, PRCOL_00003897, PRCOL_00004183

MLH1-PMS1 heterodimer (2):
PRCOL_00003998 PRCOL_00005034

MapMan bin: DNA damage response > mismatch repair (MMR)
Identifier: 14.7
Parent bin: DNA damage response
Child terms with annotated genes: DNA damage response > mismatch repair (MMR) > MSH2-x mismatch repair heterodimer components (3); DNA damage response > mismatch repair (MMR) > MLH1-PMS1 heterodimer (2)
